Siroheme biosynthesis in Bradyrhizobium sacchari

Class: Porphyrin-containing compound metabolism. Proteins placed by automatic annotation (unreviewed entries).

Sub-pathway: sirohydrochlorin from precorrin-2
Step 1 of 1: precorrin-2 dehydrogenase (EC 1.3.1.76). Genes: FBZ95_104665 (A0A560K754)
  precorrin-2 + NAD(+) = sirohydrochlorin + NADH + 2 H(+) [RHEA:15613]

Not placed at a step:
Other members. Genes: FBZ95_10785 (A0A560JNR4)
